Lipopolysaccharide biosynthesis in Acetobacter lovaniensis

Class: Bacterial outer membrane biogenesis. Proteins placed by automatic annotation (unreviewed entries).

Member: 3-deoxy-8-phosphooctulonate synthase (EC 2.5.1.55). Genes: kdsA (HNR55_000061, A0A841QAQ1)
  D-arabinose 5-phosphate + phosphoenolpyruvate + H2O = 3-deoxy-alpha-D-manno-2-octulosonate-8-phosphate + phosphate [RHEA:14053]
